TRNA-queuosine biosynthesis in Sphingobium chlorophenolicum L-1

Class: tRNA modification. Proteins placed by automatic annotation (unreviewed entries).

Member: preQ1 synthase (EC 1.7.1.13). Genes: queF (Sphch_2471, F6EYS7)
  7-aminomethyl-7-carbaguanine + 2 NADP(+) = 7-cyano-7-carbaguanine + 2 NADPH + 3 H(+) [RHEA:13409]
Member: tRNA-guanosine(34) preQ1 transglycosylase (EC 2.4.2.29). Genes: tgt (Sphch_1164, F6EVL8)
  7-aminomethyl-7-carbaguanine + guanosine(34) in tRNA = 7-aminomethyl-7-carbaguanosine(34) in tRNA + guanine [RHEA:24104]
Member: S-adenosylmethionine:tRNA ribosyltransferase-isomerase (EC 2.4.99.17). Genes: queA (Sphch_1305, F6EWM2)
  7-aminomethyl-7-carbaguanosine(34) in tRNA + S-adenosyl-L-methionine = epoxyqueuosine(34) in tRNA + adenine + L-methionine + 2 H(+) [RHEA:32155]
Member: epoxyqueuosine reductase (EC 1.17.99.6). Genes: queG (Sphch_2320, F6EXR7)
  epoxyqueuosine(34) in tRNA + AH2 = queuosine(34) in tRNA + A + H2O [RHEA:32159]
